A KEGG organism pathway
Organism: Mycolicibacterium senegalense (Prokaryotes > Bacteria > Actinomycetota > Mycolicibacterium)
Projected from a reference pathway through KEGG orthologs, so not all of it need apply to this organism.

[Reactions]
UDP-N-acetyl-alpha-D-glucosamine => UDP-N-acetyl-3-(1-carboxyvinyl)-D-glucosamine. Phosphoenolpyruvate + UDP-N-acetyl-alpha-D-glucosamine <=> UDP-N-acetyl-3-(1-carboxyvinyl)-D-glucosamine + Orthophosphate (R00660, EC 2.5.1.7). Catalysed by UDP-N-acetylglucosamine 1-carboxyvinyltransferase: murA (K3U95_08630).
UDP-N-acetyl-3-(1-carboxyvinyl)-D-glucosamine => UDP-N-acetylmuramate. UDP-N-acetylmuramate + NAD+ <=> UDP-N-acetyl-3-(1-carboxyvinyl)-D-glucosamine + NADH + H+ (R03191, EC 1.3.1.98). Catalysed by UDP-N-acetylmuramate dehydrogenase: K3U95_04600.
UDP-N-acetylmuramate => UDP-N-acetylmuramoyl-L-alanine. ATP + UDP-N-acetylmuramate + L-Alanine <=> ADP + Orthophosphate + UDP-N-acetylmuramoyl-L-alanine (R03193, EC 6.3.2.8). Catalysed by UDP-N-acetylmuramate--alanine ligase: murC (K3U95_15410).
UDP-N-acetylmuramoyl-L-alanine => UDP-N-acetylmuramoyl-L-alanyl-D-glutamate. ATP + UDP-N-acetylmuramoyl-L-alanine + D-Glutamate <=> ADP + Orthophosphate + UDP-N-acetylmuramoyl-L-alanyl-D-glutamate (R02783, EC 6.3.2.9). Catalysed by UDP-N-acetylmuramoylalanine--D-glutamate ligase: murD (K3U95_15425).
UDP-N-acetylmuramoyl-L-alanyl-gamma-D-glutamyl-L-lysine + D-Alanyl-D-alanine => UDPMurNAc(oyl-L-Ala-D-gamma-Glu-L-Lys-D-Ala-D-Ala). ATP + UDP-N-acetylmuramoyl-L-alanyl-gamma-D-glutamyl-L-lysine + D-Alanyl-D-alanine <=> ADP + Orthophosphate + UDPMurNAc(oyl-L-Ala-D-gamma-Glu-L-Lys-D-Ala-D-Ala) (R04573, EC 6.3.2.10). Catalysed by UDP-N-acetylmuramoyl-tripeptide--D-alanyl-D-alanine ligase: K3U95_15435.
UDPMurNAc(oyl-L-Ala-D-gamma-Glu-L-Lys-D-Ala-D-Ala) + di-trans,poly-cis-Undecaprenyl phosphate => MurAc(oyl-L-Ala-D-gamma-Glu-L-Lys-D-Ala-D-Ala)-diphospho-undecaprenol. UDPMurNAc(oyl-L-Ala-D-gamma-Glu-L-Lys-D-Ala-D-Ala) + di-trans,poly-cis-Undecaprenyl phosphate <=> UMP + MurAc(oyl-L-Ala-D-gamma-Glu-L-Lys-D-Ala-D-Ala)-diphospho-undecaprenol (R05629, EC 2.7.8.13). Catalysed by phospho-N-acetylmuramoyl-pentapeptide-transferase: mraY (K3U95_15430).
MurAc(oyl-L-Ala-D-gamma-Glu-L-Lys-D-Ala-D-Ala)-diphospho-undecaprenol => Undecaprenyl-diphospho-N-acetylmuramoyl-(N-acetylglucosamine)-L-alanyl-gamma-D-glutamyl-L-lysyl-D-alanyl-D-alanine. MurAc(oyl-L-Ala-D-gamma-Glu-L-Lys-D-Ala-D-Ala)-diphospho-undecaprenol + UDP-N-acetyl-alpha-D-glucosamine <=> Undecaprenyl-diphospho-N-acetylmuramoyl-(N-acetylglucosamine)-L-alanyl-gamma-D-glutamyl-L-lysyl-D-alanyl-D-alanine + UDP (R05662, EC 2.4.1.227). Catalysed by UDP-N-acetylglucosamine--N-acetylmuramyl-(pentapeptide) pyrophosphoryl-undecaprenol N-acetylglucosamine transferase: murG (K3U95_15415).
Undecaprenyl-diphospho-N-acetylmuramoyl-(N-acetylglucosamine)-L-alanyl-gamma-D-glutamyl-L-lysyl-D-alanyl-D-alanine => Undecaprenyl-diphospho-N-acetylmuramoyl-(N-acetylglucosamine)-L-alanyl-D-isoglutaminyl-L-lysyl-D-alanyl-D-alanine. ATP + Undecaprenyl-diphospho-N-acetylmuramoyl-(N-acetylglucosamine)-L-alanyl-gamma-D-glutamyl-L-lysyl-D-alanyl-D-alanine + Ammonia <=> ADP + Orthophosphate + Undecaprenyl-diphospho-N-acetylmuramoyl-(N-acetylglucosamine)-L-alanyl-D-isoglutaminyl-L-lysyl-D-alanyl-D-alanine (R05030, EC 6.3.5.13). Catalysed by lipid II isoglutaminyl synthase (glutamine-hydrolysing): K3U95_26920; lipid II isoglutaminyl synthase (glutamine-hydrolysing): K3U95_26915.
UDP-N-acetylmuramoyl-L-alanyl-D-glutamate => UDP-N-acetylmuramoyl-L-alanyl-gamma-D-glutamyl-meso-2,6-diaminopimelate. ATP + UDP-N-acetylmuramoyl-L-alanyl-D-glutamate + meso-2,6-Diaminoheptanedioate <=> ADP + Orthophosphate + UDP-N-acetylmuramoyl-L-alanyl-gamma-D-glutamyl-meso-2,6-diaminopimelate (R02788, EC 6.3.2.13). Catalysed by UDP-N-acetylmuramoyl-L-alanyl-D-glutamate--2,6-diaminopimelate ligase: K3U95_15440.
UDP-N-acetylmuramoyl-L-alanyl-gamma-D-glutamyl-meso-2,6-diaminopimelate + D-Alanyl-D-alanine => UDP-N-acetylmuramoyl-L-alanyl-D-glutamyl-6-carboxy-L-lysyl-D-alanyl-D-alanine. ATP + UDP-N-acetylmuramoyl-L-alanyl-gamma-D-glutamyl-meso-2,6-diaminopimelate + D-Alanyl-D-alanine <=> ADP + Orthophosphate + UDP-N-acetylmuramoyl-L-alanyl-D-glutamyl-6-carboxy-L-lysyl-D-alanyl-D-alanine (R04617, EC 6.3.2.10). Catalysed by UDP-N-acetylmuramoyl-tripeptide--D-alanyl-D-alanine ligase: K3U95_15435.
UDP-N-acetylmuramoyl-L-alanyl-D-glutamyl-6-carboxy-L-lysyl-D-alanyl-D-alanine + di-trans,poly-cis-Undecaprenyl phosphate => Undecaprenyl-diphospho-N-acetylmuramoyl-L-alanyl-D-glutamyl-meso-2,6-diaminopimeloyl-D-alanyl-D-alanine. UDP-N-acetylmuramoyl-L-alanyl-D-glutamyl-6-carboxy-L-lysyl-D-alanyl-D-alanine + di-trans,poly-cis-Undecaprenyl phosphate <=> UMP + Undecaprenyl-diphospho-N-acetylmuramoyl-L-alanyl-D-glutamyl-meso-2,6-diaminopimeloyl-D-alanyl-D-alanine (R05630, EC 2.7.8.13). Catalysed by phospho-N-acetylmuramoyl-pentapeptide-transferase: mraY.
Undecaprenyl-diphospho-N-acetylmuramoyl-L-alanyl-D-glutamyl-meso-2,6-diaminopimeloyl-D-alanyl-D-alanine => Undecaprenyl-diphospho-N-acetylmuramoyl-(N-acetylglucosamine)-L-alanyl-D-glutamyl-meso-2,6-diaminopimeloyl-D-alanyl-D-alanine. Undecaprenyl-diphospho-N-acetylmuramoyl-L-alanyl-D-glutamyl-meso-2,6-diaminopimeloyl-D-alanyl-D-alanine + UDP-N-acetyl-alpha-D-glucosamine <=> Undecaprenyl-diphospho-N-acetylmuramoyl-(N-acetylglucosamine)-L-alanyl-D-glutamyl-meso-2,6-diaminopimeloyl-D-alanyl-D-alanine + UDP (R05032, EC 2.4.1.227). Catalysed by UDP-N-acetylglucosamine--N-acetylmuramyl-(pentapeptide) pyrophosphoryl-undecaprenol N-acetylglucosamine transferase: murG.
UDP-N-acetyl-3-(1-carboxyvinyl)-D-glucosamine => UDP-N-acetylmuramate. UDP-N-acetylmuramate + NADP+ <=> UDP-N-acetyl-3-(1-carboxyvinyl)-D-glucosamine + NADPH + H+ (R03192, EC 1.3.1.98). Catalysed by UDP-N-acetylmuramate dehydrogenase: K3U95_04600.
D-Alanine <=> D-Alanyl-D-alanine. ATP + 2 D-Alanine <=> ADP + Orthophosphate + D-Alanyl-D-alanine (R01150, EC 6.3.2.4). Catalysed by D-alanine-D-alanine ligase: K3U95_18250.
di-trans,poly-cis-Undecaprenyl diphosphate => di-trans,poly-cis-Undecaprenyl phosphate. di-trans,poly-cis-Undecaprenyl diphosphate + H2O <=> di-trans,poly-cis-Undecaprenyl phosphate + Orthophosphate (R05627, EC 3.6.1.27). Catalysed by undecaprenyl-diphosphatase: K3U95_15260.

[Other genes on the map]
K3U95_15445: penicillin-binding protein 2 [K03587; EC 3.4.16.4]
pbpA (K3U95_00100): D,D-transpeptidase PbpA [K05364]
K3U95_18070: D-alanyl-D-alanine carboxypeptidase [K07258; EC 3.4.16.4]
K3U95_18075: D-alanyl-D-alanine carboxypeptidase [K07258; EC 3.4.16.4]
K3U95_07860: D-alanyl-D-alanine carboxypeptidase [K07258; EC 3.4.16.4]
dacB (K3U95_26060): D-alanyl-D-alanine carboxypeptidase/D-alanyl-D-alanine-endopeptidase [K07259; EC 3.4.16.4, 3.4.21.-]
K3U95_20230: M15 family metallopeptidase [K07260; EC 3.4.17.14]

This pathway is Peptidoglycan biosynthesis - Mycolicibacterium senegalense.
KEGG pathway msen00550
Class: Metabolism > Glycan biosynthesis and metabolism
